IAA conjugate biosynthesis II

Organism: Oryza sativa japonica Nipponbare
Source: RiceCyc 3.0 (computationally predicted pathway/genome database)

Reactions in order:
1. indole-3-acetate + L-glutamine => indole-3-acetyl-gln + H2O (EC 6.3; RXN-2948)
   no enzyme is linked to this step in the database
2. indole-3-acetate + L-glutamate => indole-3-acetyl-glu + H2O (EC 6.3; RXN-2947)
   no enzyme is linked to this step in the database
3. indole-3-acetate + L-aspartate => indole-3-acetyl-asp + H2O (EC 6.3; RXN-2946)
   no enzyme is linked to this step in the database
4. indole-3-acetate + L-leucine => indole-3-acetyl-leu + H2O (EC 6.3; RXN-2945)
   no enzyme is linked to this step in the database
5. indole-3-acetate + L-alanine => indole-3-acetyl-ala + H2O (EC 6.3; RXN-2944)
   no enzyme is linked to this step in the database
6. indole-3-acetate + polypeptide => indole-3-acetyl-polypeptide (RXN-2942)
   no enzyme is linked to this step in the database
7. indole-3-acetate + UDP-D-glucose => indole-3-acetyl-β-1-D-glucose + UDP (EC 2.4.1.121; 2.4.1.121-RXN)
   enzyme: indole-3-acetate beta-glucosyltransferase, putative, encoded by LOC_Os11g25990.1 (LOC_OS11G25990.1), LOC_Os10g18480.1 (LOC_OS10G18480.1), LOC_Os09g34270.1 (LOC_OS09G34270.1), LOC_Os09g11290.1 (LOC_OS09G11290.1), LOC_Os07g30469.1 (LOC_OS07G30469.1), LOC_Os06g17250.1 (LOC_OS06G17250.1), LOC_Os06g17140.1 (LOC_OS06G17140.1), LOC_Os04g12950.1 (LOC_OS04G12950.1), LOC_Os04g12710.1 (LOC_OS04G12710.1), LOC_Os04g12690.1 (LOC_OS04G12690.1), LOC_Os04g12678.1 (LOC_OS04G12678.1), LOC_Os03g48740.1 (LOC_OS03G48740.1), LOC_Os01g41450.1 (LOC_OS01G41450.1)

Genes (13): LOC_Os11g25990.1, LOC_Os10g18480.1, LOC_Os09g34270.1, LOC_Os09g11290.1, LOC_Os07g30469.1, LOC_Os06g17250.1, LOC_Os06g17140.1, LOC_Os04g12950.1, LOC_Os04g12710.1, LOC_Os04g12690.1, LOC_Os04g12678.1, LOC_Os03g48740.1, LOC_Os01g41450.1

Identifier: PWY-1782
Synonyms: IAA conjugation II; indole-3-acetic acid conjugate biosynthesis II
Pathway class: Auxins Biosynthesis
Expected taxonomic range: Embryophyta
Evidence: computational
